Generation of superoxide radicals

Organism: Vitis vinifera
Source: Plant Reactome R-VVN-9607185

Inferred computationally, by protein orthology, from the curated rice pathway; names of forms and residue numbers follow that pathway's proteins.

Parent pathway: Reactive oxygen species (ROS) homeostasis

Steps (the source gives no order):

Step 1: RBOH generate superoxide from oxygen in plastid
Reaction: NADPH [plastid stroma] + 2 O2 [plastid] -> H+ [plastid stroma] + NADP+ [plastid stroma] + 2 O2.- [chloroplast]
Catalyst: RBOH / NADPH oxidase [chloroplast thylakoid membrane], superoxide-generating NAD(P)H oxidase activity (EC 1.6.3)
Where:
  O2.- = superoxide
  RBOH / NADPH oxidase = any of RBOHE, RBOHF
Leads on, in another pathway, to: Superoxide dismutase plastid (in Removal of superoxide radicals)

Step 2: RBOHs generate superoxide from oxygen during respiration in the mitochondria
Reaction: NADPH + 2 O2 -> H+ + NADP+ + 2 O2.-
Takes place in: mitochondrial matrix
Catalyst: RBOH / NADPH oxidases [mitochondrion], superoxide-generating NAD(P)H oxidase activity (EC 1.6.3)
Where:
  RBOH / NADPH oxidases = any of Vitvi02g00048, Vitvi11g00037
Leads on, in another pathway, to: Superoxide dismutase mt (in Removal of superoxide radicals)

Step 3: RBOHs generate superoxide from oxygen in plasma membrane
Reaction: O2 + NADPH -> NADP+ + H+ + O2.-
Takes place in: cytosol
Catalyst: Vitvi14g00183 [plasma membrane], superoxide-generating NAD(P)H oxidase activity (EC 1.6.3)
Leads on, in another pathway, to: Superoxide dismutase cytosol (in Removal of superoxide radicals)

Step 4: Phosphorylation of RBOHH
Reaction: ATP [cytosol] + Vitvi14g00183 [plasma membrane] -> ADP [cytosol] + phospho-Vitvi14g00183 [plasma membrane]
Catalyst: CPK 5/13 [cytosol], obsolete calcium-dependent protein kinase activity
Where:
  phospho-Vitvi14g00183: with phosphorylated residue
  CPK 5/13 = any of CPK13, CPK5

Step 5: peroxidase (ROS generating) activity in extracellular matrix
Reaction: 2 H2O + 2 phenoxyl radical of a phenolic donor -> H2O2 + 2 phenolic donor
Takes place in: extracellular region
Where:
  phenoxyl radical of a phenolic donor = phenolic radical donor
Leads on, in another pathway, to: peroxidase (oxidase) activity in extracellular matrix (in Removal of superoxide radicals)

Step 6: Expression of peroxidases
Outputs: OsPRX95 (Vitvi10g00017)
Takes place in: extracellular region
Activated by: EGT2TF complex [nucleoplasm]
Where:
  EGT2TF complex = complex of 8 Vitvi12g00670

Members (5): Vitvi02g00048, Vitvi10g00017, Vitvi11g00037, Vitvi12g00670, Vitvi14g00183
Oryza sativa Japonica Group genes: CPK13, CPK5, RBOHE, RBOHF